A KEGG organism pathway
Organism: Choristoneura fumiferana (eastern spruce budworm) (Eukaryotes > Animals > Insects > Lepidoptera)
The steps and any description are KEGG's general ones. This genome's genes are matched to them by orthology.
Only part of this genome's gene assignments is listed here.

Genes
- 141430303: LOW QUALITY PROTEIN: putative 1-phosphatidylinositol 3-phosphate 5-kinase [K00921; EC 2.7.1.150]
- 141439561: lipase 1-like [K01052; EC 3.1.1.13]
- 141445331: arylsulfatase I [K01135; EC 3.1.6.12]
- Ids (141445673): iduronate 2-sulfatase [K01136; EC 3.1.6.13]
- 141431126: N-acetylglucosamine-6-sulfatase [K01137; EC 3.1.6.14]
- 141432365: beta-mannosidase-like [K01192; EC 3.2.1.25]
- 141437513: beta-glucuronidase [K01195; EC 3.2.1.31]
- 141440256: hyaluronoglucosaminidase [K01197; EC 3.2.1.35]
- 141431284: lysosomal acid glucosylceramidase-like isoform X1 [K01201; EC 3.2.1.45]
- 141435752: alpha-N-acetylgalactosaminidase [K01204; EC 3.2.1.49]
- Naglu (141435591): alpha-N-acetylglucosaminidase [K01205; EC 3.2.1.50]
- Fuca (141428258): alpha-L-fucosidase [K01206; EC 3.2.1.51]
- 141429092: cathepsin B [K01363; EC 3.4.22.1]
- Bcp (141436318): cathepsin L [K01365; EC 3.4.22.15]
- 141426181: cathepsin H [K01366; EC 3.4.22.16]
- 141441382: N4-(beta-N-acetylglucosaminyl)-L-asparaginase [K01444; EC 3.5.1.26]
- Sgsh (141428786): N-sulfoglucosamine sulfohydrolase [K01565; EC 3.10.1.1]
- VhaSFD (141441095): V-type H+-transporting ATPase subunit H [K02144]
- 141429819: V-type H+-transporting ATPase subunit A [K02145; EC 7.1.2.2]
- VhaAC39-1 (141426686): V-type H+-transporting ATPase subunit d [K02146]
- Vha44 (141440551): V-type H+-transporting ATPase subunit C [K02148]
- Vha26 (141438901): V-type H+-transporting ATPase subunit E [K02150]
- Vha14-1 (141427633): V-type H+-transporting ATPase subunit F [K02151]
- Vha13 (141442001): V-type H+-transporting ATPase subunit G [K02152]
- 141428575: V-type proton ATPase subunit e 1-like isoform X1 [K02153]
- Vha100-2 (141427364): V-type proton ATPase 116 kDa subunit a 1-like [K02154]
- VATPc (141445644): V-type H+-transporting ATPase 16kDa proteolipid subunit [K02155]
- VhaPPA1-1 (141433523): V-type H+-transporting ATPase 21kDa proteolipid subunit [K03661]
- 141442638: V-type H+-transporting ATPase S1 subunit [K03662]
- VhaAC45 (141442650): V-type H+-transporting ATPase S1 subunit [K03662]
- 141441115: ragulator complex protein LAMTOR3 [K04370]
- Chc (141431080): clathrin heavy chain [K04646]
- ClC-b (141428951): chloride channel 7 [K05016]
- 141431429: ATP-binding cassette, subfamily A (ABC1), member 5 [K05648]
- 141426916: lysophospholipase III [K06129; EC 3.1.1.5]
- 141427738: CD63 antigen-like [K06497]
- 141429805: tetraspanin-18B-like [K06497]
- 141426338: lysosomal-associated membrane protein 1/2 [K06528]
- Rab7 (141427221): Ras-related protein Rab-7A [K07897; EC 3.6.5.2]
- Arl8 (141433248): ADP-ribosylation factor-like protein 8 [K07955]
- Lst8 (141437490): target of rapamycin complex subunit LST8 [K08266]
- Blos4 (141439275): biogenesis of lysosome-related organelles complex 1 subunit 4 [K08366]
- Syx17 (141444279): syntaxin 17 [K08491]
- Snap29 (141431207): synaptosomal-associated protein 29 [K08509]
- Vamp7 (141442113): vesicle-associated membrane protein 7-like [K08515]
- 141442164: vesicle-associated membrane protein 7-like [K08515]
- Hgsnat (141441737): heparan-alpha-glucosaminide N-acetyltransferase isoform X1 [K10532; EC 2.3.1.78]
- AP-2alpha (141437466): AP-2 complex subunit alpha [K11824]
- AP-2mu (141437339): AP-2 complex subunit mu-1 [K11826]
- AP-2sigma (141432435): AP-2 complex subunit sigma-1 [K11827]
- Cln7 (141436009): MFS transporter, DHA1 family, ceroid-lipofuscinosis neuronal protein 7 [K12307]
- Ect3 (141428162): beta-galactosidase [K12309; EC 3.2.1.23]
- 141443767: lysosomal alpha-mannosidase-like [K12311; EC 3.2.1.24]
- Sap-r (141432160): saposin [K12382]
- 141445651: lysosome membrane protein 2 [K12384]
- Ctns (141433533): cystinosin [K12386]
- 141437392: lysosomal-associated transmembrane protein [K12387]
- AP-1gamma (141428334): AP-1 complex subunit gamma-1 [K12391]
- AP-1mu (141435491): AP-1 complex subunit mu [K12393]
- AP-1sigma (141434219): AP-1 complex subunit sigma 1/2 [K12394]
- 141428240: AP-3 complex subunit delta [K12396]
- rb (141439905): AP-3 complex subunit beta [K12397]
- or (141443306): AP-3 complex subunit sigma [K12399]
- Gga (141437488): ADP-ribosylation factor-binding protein GGA [K12404]
- 141429507: ecdysteroid-regulated 16 kDa protein-like [K13443]
- 141429865: uncharacterized protein [K13443]
- 141431842: proton-coupled amino acid transporter 1 [K14209]
- 141444171: proton-coupled amino acid transporter-like protein pathetic [K14209]
- 141445653: proton-coupled amino acid transporter-like protein pathetic [K14209]
- 141440968: lysosomal acid phosphatase-like [K14410; EC 3.1.3.2]
- Ent1 (141432059): solute carrier family 29 (equilibrative nucleoside transporter), member 1/2/3 [K15014]
- Ent2 (141442419): solute carrier family 29 (equilibrative nucleoside transporter), member 1/2/3 [K15014]
- RagA-B (141430451): Ras-related GTP-binding protein A/B [K16185]
- RagC-D (141437770): Ras-related GTP-binding protein C/D [K16186]
- Blos2 (141437494): biogenesis of lysosome-related organelles complex 1 subunit 2 [K16750]
- 141430953: two pore calcium channel protein 1 [K16896]
- Vps35 (141441694): vacuolar protein sorting-associated protein 35 [K18468]
- 141428059: spatacsin [K19026]
- Sptz (141432723): zinc finger FYVE domain-containing protein 26 [K19027]
- 141435499: lipopolysaccharide-induced tumor necrosis factor-alpha factor homolog [K19363]
- Vps13 (141427181): vacuolar protein sorting-associated protein 13A/C [K19525]
- 141436253: vacuolar protein sorting-associated protein 13A/C [K19525]
- Snapin (141435233): SNARE-associated protein Snapin [K20002]
- Vps16A (141434139): vacuolar protein sorting-associated protein 16 [K20180]
- dor (141429251): vacuolar protein sorting-associated protein 18 [K20181]
- car (141431170): vacuolar protein sorting-associated protein 33A [K20182]
- Vps39 (141429922): Vam6/Vps39-like protein vacuolar protein sorting-associated protein 39 [K20183]
- lt (141428776): vacuolar protein sorting-associated protein 41 [K20184]
- Blos1 (141436725): biogenesis of lysosome-related organelles complex 1 subunit 1 [K20185]
- Dysb (141441588): dysbindin [K20189]
- 141429027: ragulator complex protein LAMTOR2 [K20398]
- Lamtor4 (141437393): ragulator complex protein LAMTOR4 [K20399]
- Tti1 (141433911): TELO2-interacting protein 1 [K20403]
- Osbp (141431263): oxysterol-binding protein 1 [K20456]
- 141441431: oxysterol-binding protein-related protein 3/6/7 [K20463]
- 141441538: KxDL motif-containing protein 1 [K20818]
- BORCS5 (141443887): BLOC-1 related complex subunit 5 [K20819]
- BORCS6 (141440902): BLOC-1 related complex subunit 6 [K20820]
- BORCS7 (141441515): BLOC-1 related complex subunit 7 [K20821]
- 141437928: BLOC-1 related complex subunit 8 [K20822]
- FIG4 (141431974): phosphatidylinositol 3,5-bisphosphate 5-phosphatase [K22913; EC 3.1.3.-]
- Plekhm1 (141429811): pleckstrin homology domain-containing family M member 1 [K23282]
- 141433433: osteopetrosis-associated transmembrane protein 1 (chloride channel 7 beta subunit) [K23863]
- Rbcn-3A (141439975): rabconnectin-3a [K24155]
- rogdi (141428255): protein rogdi [K24628]
- Rbcn-3B (141443628): rabconnectin-3b [K24738]
- mtd (141429487): nuclear receptor coactivator 7 [K25442]
- anchor (141430455): lysosomal cholesterol signaling protein [K28455]

Name of this pathway: Lysosome - Choristoneura fumiferana (eastern spruce budworm)
KEGG pathway cfum04142
Class: Cellular Processes > Transport and catabolism
